Reactions with no subsystem in Tetrapisispora phaffii (part 11 of 16)
Subsystem of ecModel_batch (Yeast-Species-GEMs, ec_Tetrapisispora_phaffii_GEM), a genome-scale metabolic model of Tetrapisispora phaffii. It holds 3287 reactions and 553 genes.

2112. zymosterol transport (reversible)
   zymosterol [cytoplasm] → zymosterol [cell envelope]
   Genes: PDR11 [YIL013C] or AUS1 [YOR011W]

2113. zymosterol transport
   zymosterol [cell envelope] → zymosterol [cytoplasm]
   Genes: PDR11 [YIL013C] or AUS1 [YOR011W]

2114. zymosterol transport (reversible)
   zymosterol [cell envelope] → zymosterol [extracellular]
   Genes: PDR11 [YIL013C] or AUS1 [YOR011W]

2115. zymosterol transport
   zymosterol [extracellular] → zymosterol [cell envelope]
   Genes: PDR11 [YIL013C] or AUS1 [YOR011W]

2116. zymosteryl ester hydrolase (18:1), lipid particle, EC 3.1.1.13
   H2O + zymosteryl oleate → H+ + zymosterol + oleate  (lipid particle)
   Genes: YEH1 [I2H201_TETBL]

2117. zymosteryl ester hydrolase (16:1), cell envelope, EC 3.1.1.13
   H2O + zymosteryl palmitoleate → H+ + zymosterol + palmitoleate  (cell envelope)
   Genes: YEH2 [YLR020C]

2118. zymosteryl ester hydrolase (18:1), cell envelope, EC 3.1.1.13
   H2O + zymosteryl oleate → H+ + zymosterol + oleate  (cell envelope)
   Genes: YEH2 [YLR020C]

2119. (R)-mevalonate transport
   (R)-mevalonate [extracellular] → (R)-mevalonate [cytoplasm]

2120. (R)-mevalonate transport (reversible)
   (R)-mevalonate [cytoplasm] → (R)-mevalonate [extracellular]

2121. (R,R)-butanediol transport
   (R,R)-2,3-butanediol [cytoplasm] → (R,R)-2,3-butanediol [extracellular]

2122. (R,R)-butanediol transport (reversible)
   (R,R)-2,3-butanediol [extracellular] → (R,R)-2,3-butanediol [cytoplasm]

2123. 5-formyltetrahydrofolic acid transport
   5-formyltetrahydrofolic acid [extracellular] → 5-formyltetrahydrofolic acid [cytoplasm]

2124. 5-formyltetrahydrofolic acid transport (reversible)
   5-formyltetrahydrofolic acid [cytoplasm] → 5-formyltetrahydrofolic acid [extracellular]

2125. CTP transport
   CMP [mitochondrion] + CTP [cytoplasm] + H+ [cytoplasm] → CMP [cytoplasm] + CTP [mitochondrion] + H+ [mitochondrion]
   Genes: RIM2 [I2GYU1_TETBL]

2126. CTP transport, mitochondrion-mitochondrial membrane
   CTP [mitochondrion] → CTP [mitochondrial membrane]
   Genes: RIM2 [I2GYU1_TETBL]

2127. CTP transport, mitochondrion-mitochondrial membrane (reversible)
   CTP [mitochondrial membrane] → CTP [mitochondrion]
   Genes: RIM2 [I2GYU1_TETBL]

2128. CTP/CMP antiport
   CMP [mitochondrion] + CTP [cytoplasm] + 2 H+ [cytoplasm] → CMP [cytoplasm] + CTP [mitochondrion] + 2 H+ [mitochondrion]
   Genes: RIM2 [I2GYU1_TETBL]

2129. ergosterol transport
   ergosterol [extracellular] → ergosterol [cytoplasm]
   Genes: PDR11 [YIL013C] or AUS1 [YOR011W]

2130. ergosterol transport
   ergosterol [cytoplasm] → ergosterol [lipid particle]

2131. ergosterol transport (reversible)
   ergosterol [lipid particle] → ergosterol [cytoplasm]

2132. ergosterol transport
   ergosterol [cytoplasm] → ergosterol [cell envelope]
   Genes: PDR11 [YIL013C] or AUS1 [YOR011W]

2133. ergosterol transport
   ergosterol [cell envelope] → ergosterol [cytoplasm]
   Genes: PDR11 [YIL013C] or AUS1 [YOR011W]

2134. ergosterol transport, cytoplasm-ER membrane
   ergosterol [cytoplasm] → ergosterol [endoplasmic reticulum membrane]

2135. ergosterol transport, cytoplasm-ER membrane (reversible)
   ergosterol [endoplasmic reticulum membrane] → ergosterol [cytoplasm]

2136. ergosterol transport (reversible)
   ergosterol [cytoplasm] → ergosterol [extracellular]
   Genes: PDR11 [YIL013C] or AUS1 [YOR011W]

2137. ergosterol transport (reversible)
   ergosterol [cytoplasm] → ergosterol [endoplasmic reticulum]

2138. ergosterol transport
   ergosterol [endoplasmic reticulum] → ergosterol [cytoplasm]

2139. ergosterol transport, ER-ER membrane
   ergosterol [endoplasmic reticulum] → ergosterol [endoplasmic reticulum membrane]

2140. ergosterol transport, ER-ER membrane (reversible)
   ergosterol [endoplasmic reticulum membrane] → ergosterol [endoplasmic reticulum]

2141. ethanolamine transport
   ethanolamine [extracellular] → ethanolamine [cytoplasm]
   Genes: HNM1 [I2GV45_TETBL]

2142. ethanolamine transport (reversible)
   ethanolamine [cytoplasm] → ethanolamine [extracellular]
   Genes: HNM1 [I2GV45_TETBL]

2143. folic acid transport
   folate [extracellular] → folate [cytoplasm]

2144. folic acid transport (reversible)
   folate [cytoplasm] → folate [extracellular]

2145. guanine transport
   guanine [extracellular] + H+ [extracellular] → guanine [cytoplasm] + H+ [cytoplasm]
   Genes: FCY2 [I2H1K6_TETBL] or FCY21 [YER060W] or FCY22 [YER060W-A] or TPN1 [I2H2X2_TETBL]

2146. guanine transport
   guanine [cytoplasm] → guanine [mitochondrion]

2147. guanine transport (reversible)
   guanine [mitochondrion] → guanine [cytoplasm]

2148. guanine transport (reversible)
   guanine [cytoplasm] + H+ [cytoplasm] → guanine [extracellular] + H+ [extracellular]
   Genes: FCY2 [I2H1K6_TETBL] or FCY21 [YER060W] or FCY22 [YER060W-A] or TPN1 [I2H2X2_TETBL]

2149. isopentenyl diphosphate transport
   isopentenyl diphosphate [cytoplasm] → isopentenyl diphosphate [mitochondrion]

2150. isopentenyl diphosphate transport (reversible)
   isopentenyl diphosphate [mitochondrion] → isopentenyl diphosphate [cytoplasm]

2151. L-arganine transport
   H+ [extracellular] + L-arginine [extracellular] → H+ [cytoplasm] + L-arginine [cytoplasm]
   Genes: CAN1 [YEL063C] or GAP1 [YKR039W] or ALP1 [YNL270C]

2152. L-arganine transport
   H+ [vacuole] + L-arginine [cytoplasm] → H+ [cytoplasm] + L-arginine [vacuole]
   Genes: YPQ1 [I2H4V3_TETBL]

2153. Probable vacuolar amino acid transporter YPQ3 (PQ-loop repeat-containing protein 3) (Protein RTC2) (Restriction of telomere capping protein 2)
   L-arginine [vacuole] → L-arginine [cytoplasm]
   Genes: RTC2 [YBR147W] or YPQ2 [I2H7U9_TETBL]

2154. arginine transport
   H+ [cytoplasm] + L-arginine [cytoplasm] → H+ [mitochondrion] + L-arginine [mitochondrion]
   Genes: RTC2 [YBR147W]

2155. L-arganine transport (reversible)
   H+ [cytoplasm] + L-arginine [cytoplasm] → H+ [extracellular] + L-arginine [extracellular]
   Genes: CAN1 [YEL063C] or GAP1 [YKR039W] or ALP1 [YNL270C]

2156. Probable vacuolar amino acid transporter YPQ3 (PQ-loop repeat-containing protein 3) (Protein RTC2) (Restriction of telomere capping protein 2) (reversible)
   L-arginine [cytoplasm] → L-arginine [vacuole]
   Genes: RTC2 [YBR147W] or YPQ2 [I2H7U9_TETBL]

2157. ATP:L-arginine Nomega-phosphotransferase (reversible), EC 2.7.3.3
   ATP + L-arginine → ADP + H+ + N(omega)-phospho-L-arginine  (cytoplasm)

2158. ATP:L-arginine Nomega-phosphotransferase, EC 2.7.3.3
   ADP + H+ + N(omega)-phospho-L-arginine → ATP + L-arginine  (cytoplasm)

2159. L-arginine phosphate transport in/out via proton symport (reversible)
   H+ [cytoplasm] + N(omega)-phospho-L-arginine [cytoplasm] → H+ [extracellular] + N(omega)-phospho-L-arginine [extracellular]

2160. L-arginine phosphate transport in/out via proton symport
   H+ [extracellular] + N(omega)-phospho-L-arginine [extracellular] → H+ [cytoplasm] + N(omega)-phospho-L-arginine [cytoplasm]

2161. L-asparagine transport
   H+ [extracellular] + L-asparagine [extracellular] → H+ [cytoplasm] + L-asparagine [cytoplasm]
   Genes: AGP1 [YCL025C] or GNP1 [I2H907_TETBL] or GAP1 [YKR039W] or DIP5 [I2GWJ5_TETBL]

2162. L-asparagine transport
   H+ [vacuole] + L-asparagine [cytoplasm] → H+ [cytoplasm] + L-asparagine [vacuole]
   Genes: AVT1 [I2H359_TETBL]

2163. asparagine transport
   L-asparagine [cytoplasm] → L-asparagine [mitochondrion]
   Genes: GNP1 [I2H907_TETBL]

2164. L-asparagine transport (reversible)
   H+ [cytoplasm] + L-asparagine [cytoplasm] → H+ [extracellular] + L-asparagine [extracellular]
   Genes: AGP1 [YCL025C] or GNP1 [I2H907_TETBL] or GAP1 [YKR039W] or DIP5 [I2GWJ5_TETBL]

2165. L-aspartate transport
   H+ [vacuole] + L-aspartate [vacuole] → H+ [cytoplasm] + L-aspartate [cytoplasm]
   Genes: AVT6 [YER119C]

2166. L-glutamate transport
   H+ [vacuole] + L-glutamate [vacuole] → H+ [cytoplasm] + L-glutamate [cytoplasm]
   Genes: AVT6 [YER119C]

2167. L-leucine transport, vacuoluar
   H+ [vacuole] + L-leucine [cytoplasm] → H+ [cytoplasm] + L-leucine [vacuole]
   Genes: AVT1 [I2H359_TETBL]

2168. L-leucine transport
   H+ [extracellular] + L-leucine [extracellular] → H+ [cytoplasm] + L-leucine [cytoplasm]
   Genes: BAP2 [YBR068C] or TAT1 [YBR069C] or AGP1 [YCL025C] or BAP3 [YDR046C] or GNP1 [I2H907_TETBL] or GAP1 [YKR039W]

2169. L-leucine transport (reversible)
   H+ [cytoplasm] + L-leucine [cytoplasm] → H+ [extracellular] + L-leucine [extracellular]
   Genes: BAP2 [YBR068C] or TAT1 [YBR069C] or AGP1 [YCL025C] or BAP3 [YDR046C] or GNP1 [I2H907_TETBL] or GAP1 [YKR039W]

2170. L-lysine transport
   H+ [vacuole] + L-lysine [cytoplasm] → H+ [cytoplasm] + L-lysine [vacuole]
   Genes: YPQ1 [I2H4V3_TETBL] or VBA3 [YCL069W]

2171. Probable vacuolar amino acid transporter YPQ3 (PQ-loop repeat-containing protein 3) (Protein RTC2) (Restriction of telomere capping protein 2)
   L-lysine [vacuole] → L-lysine [cytoplasm]
   Genes: RTC2 [YBR147W] or YPQ2 [I2H7U9_TETBL]

2172. lysine transport
   L-lysine [cytoplasm] → L-lysine [mitochondrion]
   Genes: RTC2 [YBR147W]

2173. L-lysine transport (reversible)
   H+ [cytoplasm] + L-lysine [cytoplasm] → H+ [extracellular] + L-lysine [extracellular]
   Genes: GAP1 [YKR039W] or LYP1 [I2GW36_TETBL]

2174. L-lysine transport
   H+ [extracellular] + L-lysine [extracellular] → H+ [cytoplasm] + L-lysine [cytoplasm]
   Genes: GAP1 [YKR039W] or LYP1 [I2GW36_TETBL]

2175. Probable vacuolar amino acid transporter YPQ3 (PQ-loop repeat-containing protein 3) (Protein RTC2) (Restriction of telomere capping protein 2) (reversible)
   L-lysine [cytoplasm] → L-lysine [vacuole]
   Genes: RTC2 [YBR147W] or YPQ2 [I2H7U9_TETBL]

2176. L-phenylalanine transport
   H+ [extracellular] + L-phenylalanine [extracellular] → H+ [cytoplasm] + L-phenylalanine [cytoplasm]
   Genes: BAP2 [YBR068C] or AGP1 [YCL025C] or BAP3 [YDR046C] or GAP1 [YKR039W] or TAT2 [YOL020W]

2177. phenylalanine transport
   L-phenylalanine [cytoplasm] → L-phenylalanine [mitochondrion]

2178. L-phenylalanine transport (reversible)
   H+ [cytoplasm] + L-phenylalanine [cytoplasm] → H+ [extracellular] + L-phenylalanine [extracellular]
   Genes: BAP2 [YBR068C] or AGP1 [YCL025C] or BAP3 [YDR046C] or GAP1 [YKR039W] or TAT2 [YOL020W]

2179. L-proline transport
   H+ [extracellular] + L-proline [extracellular] → H+ [cytoplasm] + L-proline [cytoplasm]
   Genes: GAP1 [YKR039W] or PUT4 [I2H0N7_TETBL]

2180. L-proline transport
   L-proline [cytoplasm] → L-proline [mitochondrion]

2181. L-proline:tRNA(Pro) ligase (AMP-forming), EC 6.1.1.15
   ATP + L-proline + tRNA(Pro) → AMP + diphosphate + Pro-tRNA(Pro)  (mitochondrion)
   Genes: AIM10 [I2H1Q2_TETBL]

2182. L-proline transport (reversible)
   L-proline [mitochondrion] → L-proline [cytoplasm]

2183. L-proline transport (reversible)
   H+ [cytoplasm] + L-proline [cytoplasm] → H+ [extracellular] + L-proline [extracellular]
   Genes: GAP1 [YKR039W] or PUT4 [I2H0N7_TETBL]

2184. L-serine transport
   H+ [extracellular] + L-serine [extracellular] → H+ [cytoplasm] + L-serine [cytoplasm]
   Genes: AGP1 [YCL025C] or GNP1 [I2H907_TETBL] or GAP1 [YKR039W] or DIP5 [I2GWJ5_TETBL] or TMS1 [I2H639_TETBL]

2185. L-serine transport
   L-serine [cytoplasm] → L-serine [endoplasmic reticulum]
   Genes: GAP1 [YKR039W]

2186. L-serine transport (reversible)
   L-serine [endoplasmic reticulum] → L-serine [cytoplasm]
   Genes: GAP1 [YKR039W]

2187. serine transport
   L-serine [cytoplasm] → L-serine [mitochondrion]
   Genes: GNP1 [I2H907_TETBL]

2188. serine transport (reversible)
   L-serine [mitochondrion] → L-serine [cytoplasm]
   Genes: GNP1 [I2H907_TETBL]

2189. L-serine transport, cytoplasm-ER membrane
   L-serine [cytoplasm] → L-serine [endoplasmic reticulum membrane]
   Genes: GAP1 [YKR039W]

2190. L-serine transport, cytoplasm-ER membrane (reversible)
   L-serine [endoplasmic reticulum membrane] → L-serine [cytoplasm]
   Genes: GAP1 [YKR039W]

2191. L-serine transport (reversible)
   H+ [cytoplasm] + L-serine [cytoplasm] → H+ [extracellular] + L-serine [extracellular]
   Genes: AGP1 [YCL025C] or GNP1 [I2H907_TETBL] or GAP1 [YKR039W] or DIP5 [I2GWJ5_TETBL] or TMS1 [I2H639_TETBL]

2192. L-threonine transport
   H+ [extracellular] + L-threonine [extracellular] → H+ [cytoplasm] + L-threonine [cytoplasm]
   Genes: TAT1 [YBR069C] or AGP1 [YCL025C] or BAP3 [YDR046C] or GNP1 [I2H907_TETBL] or GAP1 [YKR039W]

2193. threonine transport
   L-threonine [cytoplasm] → L-threonine [mitochondrion]
   Genes: GNP1 [I2H907_TETBL]

2194. L-threonine transport, vacuoluar
   L-threonine [cytoplasm] → L-threonine [vacuole]

2195. L-threonine transport, vacuoluar (reversible)
   L-threonine [vacuole] → L-threonine [cytoplasm]

2196. L-threonine transport (reversible)
   H+ [cytoplasm] + L-threonine [cytoplasm] → H+ [extracellular] + L-threonine [extracellular]
   Genes: TAT1 [YBR069C] or AGP1 [YCL025C] or BAP3 [YDR046C] or GNP1 [I2H907_TETBL] or GAP1 [YKR039W]

2197. L-tryptophan transport
   H+ [extracellular] + L-tryptophan [extracellular] → H+ [cytoplasm] + L-tryptophan [cytoplasm]
   Genes: BAP2 [YBR068C] or TAT1 [YBR069C] or BAP3 [YDR046C] or GAP1 [YKR039W] or TAT2 [YOL020W]

2198. tryptophan transport
   L-tryptophan [cytoplasm] → L-tryptophan [mitochondrion]

2199. L-tryptophan transport (reversible)
   H+ [cytoplasm] + L-tryptophan [cytoplasm] → H+ [extracellular] + L-tryptophan [extracellular]
   Genes: BAP2 [YBR068C] or TAT1 [YBR069C] or BAP3 [YDR046C] or GAP1 [YKR039W] or TAT2 [YOL020W]

2200. L-tyrosine transport
   H+ [vacuole] + L-tyrosine [cytoplasm] → H+ [cytoplasm] + L-tyrosine [vacuole]
   Genes: AVT1 [I2H359_TETBL]

2201. L-tyrosine transport
   H+ [extracellular] + L-tyrosine [extracellular] → H+ [cytoplasm] + L-tyrosine [cytoplasm]
   Genes: BAP2 [YBR068C] or TAT1 [YBR069C] or AGP1 [YCL025C] or BAP3 [YDR046C] or GAP1 [YKR039W] or TAT2 [YOL020W]

2202. tyrosine transport
   L-tyrosine [cytoplasm] → L-tyrosine [mitochondrion]

2203. tyrosine transport
   L-tyrosine [cytoplasm] → L-tyrosine [peroxisome]

2204. tyrosine transport (reversible)
   L-tyrosine [peroxisome] → L-tyrosine [cytoplasm]

2205. L-tyrosine transport (reversible)
   H+ [cytoplasm] + L-tyrosine [cytoplasm] → H+ [extracellular] + L-tyrosine [extracellular]
   Genes: BAP2 [YBR068C] or TAT1 [YBR069C] or AGP1 [YCL025C] or BAP3 [YDR046C] or GAP1 [YKR039W] or TAT2 [YOL020W]

2206. L-valine transport
   H+ [extracellular] + L-valine [extracellular] → H+ [cytoplasm] + L-valine [cytoplasm]
   Genes: BAP2 [YBR068C] or TAT1 [YBR069C] or AGP1 [YCL025C] or BAP3 [YDR046C] or GAP1 [YKR039W]

2207. valine transport
   L-valine [cytoplasm] → L-valine [mitochondrion]

2208. valine transport (reversible)
   L-valine [mitochondrion] → L-valine [cytoplasm]

2209. L-valine transport (reversible)
   H+ [cytoplasm] + L-valine [cytoplasm] → H+ [extracellular] + L-valine [extracellular]
   Genes: BAP2 [YBR068C] or TAT1 [YBR069C] or AGP1 [YCL025C] or BAP3 [YDR046C] or GAP1 [YKR039W]

2210. nicotinate transport
   nicotinate [extracellular] → nicotinate [cytoplasm]
   Genes: TNA1 [I2H260_TETBL]

2211. nicotinate transport
   H+ [cytoplasm] + nicotinate [cytoplasm] → H+ [mitochondrion] + nicotinate [mitochondrion]

2212. nicotinate transport (reversible)
   H+ [mitochondrion] + nicotinate [mitochondrion] → H+ [cytoplasm] + nicotinate [cytoplasm]

2213. nicotinate transport (reversible)
   nicotinate [cytoplasm] → nicotinate [extracellular]
   Genes: TNA1 [I2H260_TETBL]

2214. octadecanoate (n-C18:0) transport
   stearate [cytoplasm] → stearate [peroxisome]
   Genes: PXA2 [I2H6Z5_TETBL] and PXA1 [I2H0U0_TETBL]

2215. octadecanoate (n-C18:0) transport (reversible)
   stearate [peroxisome] → stearate [cytoplasm]
   Genes: PXA2 [I2H6Z5_TETBL] and PXA1 [I2H0U0_TETBL]

2216. stearate [cytoplasm] SLIME rxn
   stearate → 0.283475 fatty acid backbone + 0.284483 C18:0 chain  (cytoplasm)

2217. stearate transport, cytoplasm-ER membrane
   stearate [cytoplasm] → stearate [endoplasmic reticulum membrane]

2218. stearate transport, cytoplasm-ER membrane (reversible)
   stearate [endoplasmic reticulum membrane] → stearate [cytoplasm]

2219. octadecanoate (n-C18:0) transport, cytoplasm-lipid particle
   stearate [cytoplasm] → stearate [lipid particle]

2220. octadecanoate (n-C18:0) transport, cytoplasm-lipid particle (reversible)
   stearate [lipid particle] → stearate [cytoplasm]

2221. octadecanoate (n-C18:0) transport (reversible)
   stearate [cytoplasm] → stearate [extracellular]

2222. octadecanoate (n-C18:0) transport
   stearate [extracellular] → stearate [cytoplasm]

2223. stearate transport, cell envelope-cytoplasm (reversible)
   stearate [cytoplasm] → stearate [cell envelope]

2224. stearate transport, cell envelope-cytoplasm
   stearate [cell envelope] → stearate [cytoplasm]

2225. stearate transport, mitochondrial membrane-cytoplasm (reversible)
   stearate [cytoplasm] → stearate [mitochondrial membrane]

2226. stearate transport, mitochondrial membrane-cytoplasm
   stearate [mitochondrial membrane] → stearate [cytoplasm]

2227. pantothenate transport
   (R)-pantothenate [extracellular] + H+ [extracellular] → (R)-pantothenate [cytoplasm] + H+ [cytoplasm]
   Genes: FEN2 [I2H348_TETBL]

2228. pantothenate transport (reversible)
   (R)-pantothenate [cytoplasm] + H+ [cytoplasm] → (R)-pantothenate [extracellular] + H+ [extracellular]
   Genes: FEN2 [I2H348_TETBL]

2229. potassium transport
   H+ [extracellular] + potassium [extracellular] → H+ [cytoplasm] + potassium [cytoplasm]
   Genes: NHX1 [I2H4P2_TETBL] or TRK1 [I2H3V5_TETBL]

2230. potassium transport (reversible)
   H+ [cytoplasm] + potassium [cytoplasm] → H+ [extracellular] + potassium [extracellular]
   Genes: NHX1 [I2H4P2_TETBL] or TRK1 [I2H3V5_TETBL]

2231. Vacuolar cation-chloride cotransporter 1 (Vacuolar homolog of CCC family protein 1) (reversible), EC 3.6.3.7
   potassium [cytoplasm] + sodium [cytoplasm] + chloride [cytoplasm] → sodium [vacuole] + potassium [vacuole] + chloride [vacuole]
   Genes: VHC1 [I2GV25_TETBL]

2232. Vacuolar cation-chloride cotransporter 1 (Vacuolar homolog of CCC family protein 1), EC 3.6.3.7
   sodium [vacuole] + potassium [vacuole] + chloride [vacuole] → potassium [cytoplasm] + sodium [cytoplasm] + chloride [cytoplasm]
   Genes: VHC1 [I2GV25_TETBL]

2233. Anion/proton exchange transporter GEF1 (CLC protein GEF1) (ClC-A) (ClC-Y1) (Voltage-gated chloride channel) [Cleaved into: GEF1 N-terminal; GEF1 C-terminal] (reversible)
   chloride [cytoplasm] → chloride [Golgi]
   Genes: GEF1 [I2H0S6_TETBL]

2234. Anion/proton exchange transporter GEF1 (CLC protein GEF1) (ClC-A) (ClC-Y1) (Voltage-gated chloride channel) [Cleaved into: GEF1 N-terminal; GEF1 C-terminal]
   chloride [Golgi] → chloride [cytoplasm]
   Genes: GEF1 [I2H0S6_TETBL]

2235. chloride transport (reversible)
   chloride [cytoplasm] → chloride [extracellular]
   Genes: BOR1 [I2GW27_TETBL]

2236. chloride transport
   chloride [extracellular] → chloride [cytoplasm]
   Genes: BOR1 [I2GW27_TETBL]

2237. putrescine transport
   H+ [cytoplasm] + putrescine [extracellular] → H+ [extracellular] + putrescine [cytoplasm]
   Genes: TPO1 [I2H4A6_TETBL] or TPO4 [I2H2M2_TETBL]

2238. putrescine transport
   H+ [vacuole] + putrescine [cytoplasm] → H+ [cytoplasm] + putrescine [vacuole]
   Genes: TPO1 [I2H4A6_TETBL] or TPO4 [I2H2M2_TETBL]

2239. putrescine transport (reversible)
   H+ [cytoplasm] + putrescine [vacuole] → H+ [vacuole] + putrescine [cytoplasm]
   Genes: TPO1 [I2H4A6_TETBL] or TPO4 [I2H2M2_TETBL]

2240. putrescine transport (reversible)
   H+ [extracellular] + putrescine [cytoplasm] → H+ [cytoplasm] + putrescine [extracellular]
   Genes: TPO1 [I2H4A6_TETBL] or TPO4 [I2H2M2_TETBL]

2241. spermidine transport
   H+ [cytoplasm] + spermidine [extracellular] → H+ [extracellular] + spermidine [cytoplasm]
   Genes: AGP2 [I2H110_TETBL] or GAP1 [YKR039W] or TPO1 [I2H4A6_TETBL] or TPO4 [I2H2M2_TETBL] or SAM3 [YPL274W]

2242. spermidine transport
   H+ [vacuole] + spermidine [cytoplasm] → H+ [cytoplasm] + spermidine [vacuole]
   Genes: TPO1 [I2H4A6_TETBL] or TPO4 [I2H2M2_TETBL]

2243. spermidine transport (reversible)
   H+ [cytoplasm] + spermidine [vacuole] → H+ [vacuole] + spermidine [cytoplasm]
   Genes: TPO1 [I2H4A6_TETBL] or TPO4 [I2H2M2_TETBL]

2244. spermidine transport (reversible)
   H+ [extracellular] + spermidine [cytoplasm] → H+ [cytoplasm] + spermidine [extracellular]
   Genes: AGP2 [I2H110_TETBL] or GAP1 [YKR039W] or TPO1 [I2H4A6_TETBL] or TPO4 [I2H2M2_TETBL] or SAM3 [YPL274W]

2245. spermine transport
   H+ [cytoplasm] + spermine [extracellular] → H+ [extracellular] + spermine [cytoplasm]
   Genes: TPO2 [YGR138C] or TPO1 [I2H4A6_TETBL] or TPO4 [I2H2M2_TETBL] or TPO3 [I2H338_TETBL]

2246. spermine transport
   H+ [vacuole] + spermine [cytoplasm] → H+ [cytoplasm] + spermine [vacuole]
   Genes: TPO2 [YGR138C] or TPO1 [I2H4A6_TETBL] or TPO4 [I2H2M2_TETBL] or TPO3 [I2H338_TETBL]

2247. spermine transport (reversible)
   H+ [cytoplasm] + spermine [vacuole] → H+ [vacuole] + spermine [cytoplasm]
   Genes: TPO2 [YGR138C] or TPO1 [I2H4A6_TETBL] or TPO4 [I2H2M2_TETBL] or TPO3 [I2H338_TETBL]

2248. spermine transport (reversible)
   H+ [extracellular] + spermine [cytoplasm] → H+ [cytoplasm] + spermine [extracellular]
   Genes: TPO2 [YGR138C] or TPO1 [I2H4A6_TETBL] or TPO4 [I2H2M2_TETBL] or TPO3 [I2H338_TETBL]

2249. taurine transport
   taurine [cytoplasm] → taurine [extracellular]

2250. taurine transport (reversible)
   taurine [extracellular] → taurine [cytoplasm]

2251. trehalose transporter
   H+ [cytoplasm] + trehalose [cytoplasm] → H+ [extracellular] + trehalose [extracellular]
   Genes: MAL11 [YGR289C]

2252. trehalose transporter (reversible)
   H+ [extracellular] + trehalose [extracellular] → H+ [cytoplasm] + trehalose [cytoplasm]
   Genes: MAL11 [YGR289C]

2253. trehalose vacuolar transport
   trehalose [cytoplasm] → trehalose [vacuole]

2254. trehalose vacuolar transport (reversible)
   trehalose [vacuole] → trehalose [cytoplasm]

2255. IPC synthase (PI (1-16:0, 2-16:1) ceramide-1 (C24)), EC 2.-.-.-
   ceramide-1 (C24) [Golgi] + 1-phosphatidyl-1D-myo-inositol (1-16:0, 2-16:1) [Golgi membrane] → inositol-P-ceramide A (C24) [Golgi] + diglyceride (1-16:0, 2-16:1) [Golgi membrane]
   Genes: KEI1 [I2H6Z1_TETBL] and AUR1 [I2H3P8_TETBL]

2256. IPC synthase (PI (1-16:1, 2-16:1) ceramide-1 (C24)), EC 2.-.-.-
   ceramide-1 (C24) [Golgi] + 1-phosphatidyl-1D-myo-inositol (1-16:1, 2-16:1) [Golgi membrane] → inositol-P-ceramide A (C24) [Golgi] + diglyceride (1-16:1, 2-16:1) [Golgi membrane]
   Genes: KEI1 [I2H6Z1_TETBL] and AUR1 [I2H3P8_TETBL]

2257. IPC synthase (PI (1-18:1, 2-16:1) ceramide-1 (C24)), EC 2.-.-.-
   ceramide-1 (C24) [Golgi] + 1-phosphatidyl-1D-myo-inositol (1-18:1, 2-16:1) [Golgi membrane] → inositol-P-ceramide A (C24) [Golgi] + diglyceride (1-18:1, 2-16:1) [Golgi membrane]
   Genes: KEI1 [I2H6Z1_TETBL] and AUR1 [I2H3P8_TETBL]

2258. IPC synthase (PI (1-16:0, 2-18:1) ceramide-1 (C24)), EC 2.-.-.-
   ceramide-1 (C24) [Golgi] + 1-phosphatidyl-1D-myo-inositol (1-16:0, 2-18:1) [Golgi membrane] → inositol-P-ceramide A (C24) [Golgi] + diglyceride (1-16:0, 2-18:1) [Golgi membrane]
   Genes: KEI1 [I2H6Z1_TETBL] and AUR1 [I2H3P8_TETBL]

2259. IPC synthase (PI (1-16:1, 2-18:1) ceramide-1 (C24)), EC 2.-.-.-
   ceramide-1 (C24) [Golgi] + 1-phosphatidyl-1D-myo-inositol (1-16:1, 2-18:1) [Golgi membrane] → inositol-P-ceramide A (C24) [Golgi] + diglyceride (1-16:1, 2-18:1) [Golgi membrane]
   Genes: KEI1 [I2H6Z1_TETBL] and AUR1 [I2H3P8_TETBL]

2260. IPC synthase (PI (1-18:1, 2-18:1) ceramide-1 (C24)), EC 2.-.-.-
   ceramide-1 (C24) [Golgi] + 1-phosphatidyl-1D-myo-inositol (1-18:1, 2-18:1) [Golgi membrane] → inositol-P-ceramide A (C24) [Golgi] + diglyceride (1-18:1, 2-18:1) [Golgi membrane]
   Genes: KEI1 [I2H6Z1_TETBL] and AUR1 [I2H3P8_TETBL]

2261. IPC synthase (PI (1-16:0, 2-16:1) ceramide-1 (C26)), EC 2.-.-.-
   ceramide-1 (C26) [Golgi] + 1-phosphatidyl-1D-myo-inositol (1-16:0, 2-16:1) [Golgi membrane] → inositol-P-ceramide A (C26) [Golgi] + diglyceride (1-16:0, 2-16:1) [Golgi membrane]
   Genes: KEI1 [I2H6Z1_TETBL] and AUR1 [I2H3P8_TETBL]

2262. IPC synthase (PI (1-16:1, 2-16:1) ceramide-1 (C26)), EC 2.-.-.-
   ceramide-1 (C26) [Golgi] + 1-phosphatidyl-1D-myo-inositol (1-16:1, 2-16:1) [Golgi membrane] → inositol-P-ceramide A (C26) [Golgi] + diglyceride (1-16:1, 2-16:1) [Golgi membrane]
   Genes: KEI1 [I2H6Z1_TETBL] and AUR1 [I2H3P8_TETBL]

2263. IPC synthase (PI (1-18:1, 2-16:1) ceramide-1 (C26)), EC 2.-.-.-
   ceramide-1 (C26) [Golgi] + 1-phosphatidyl-1D-myo-inositol (1-18:1, 2-16:1) [Golgi membrane] → inositol-P-ceramide A (C26) [Golgi] + diglyceride (1-18:1, 2-16:1) [Golgi membrane]
   Genes: KEI1 [I2H6Z1_TETBL] and AUR1 [I2H3P8_TETBL]

2264. IPC synthase (PI (1-16:0, 2-18:1) ceramide-1 (C26)), EC 2.-.-.-
   ceramide-1 (C26) [Golgi] + 1-phosphatidyl-1D-myo-inositol (1-16:0, 2-18:1) [Golgi membrane] → inositol-P-ceramide A (C26) [Golgi] + diglyceride (1-16:0, 2-18:1) [Golgi membrane]
   Genes: KEI1 [I2H6Z1_TETBL] and AUR1 [I2H3P8_TETBL]

2265. IPC synthase (PI (1-16:1, 2-18:1) ceramide-1 (C26)), EC 2.-.-.-
   ceramide-1 (C26) [Golgi] + 1-phosphatidyl-1D-myo-inositol (1-16:1, 2-18:1) [Golgi membrane] → inositol-P-ceramide A (C26) [Golgi] + diglyceride (1-16:1, 2-18:1) [Golgi membrane]
   Genes: KEI1 [I2H6Z1_TETBL] and AUR1 [I2H3P8_TETBL]

2266. IPC synthase (PI (1-18:1, 2-18:1) ceramide-1 (C26)), EC 2.-.-.-
   ceramide-1 (C26) [Golgi] + 1-phosphatidyl-1D-myo-inositol (1-18:1, 2-18:1) [Golgi membrane] → inositol-P-ceramide A (C26) [Golgi] + diglyceride (1-18:1, 2-18:1) [Golgi membrane]
   Genes: KEI1 [I2H6Z1_TETBL] and AUR1 [I2H3P8_TETBL]

2267. IPC synthase (PI (1-16:0, 2-16:1) ceramide-2 (C24)), EC 2.-.-.-
   ceramide-2 (C24) [Golgi] + 1-phosphatidyl-1D-myo-inositol (1-16:0, 2-16:1) [Golgi membrane] → inositol-P-ceramide B (C24) [Golgi] + diglyceride (1-16:0, 2-16:1) [Golgi membrane]
   Genes: KEI1 [I2H6Z1_TETBL] and AUR1 [I2H3P8_TETBL]

2268. IPC synthase (PI (1-16:1, 2-16:1) ceramide-2 (C24)), EC 2.-.-.-
   ceramide-2 (C24) [Golgi] + 1-phosphatidyl-1D-myo-inositol (1-16:1, 2-16:1) [Golgi membrane] → inositol-P-ceramide B (C24) [Golgi] + diglyceride (1-16:1, 2-16:1) [Golgi membrane]
   Genes: KEI1 [I2H6Z1_TETBL] and AUR1 [I2H3P8_TETBL]

2269. IPC synthase (PI (1-18:1, 2-16:1) ceramide-2 (C24)), EC 2.-.-.-
   ceramide-2 (C24) [Golgi] + 1-phosphatidyl-1D-myo-inositol (1-18:1, 2-16:1) [Golgi membrane] → inositol-P-ceramide B (C24) [Golgi] + diglyceride (1-18:1, 2-16:1) [Golgi membrane]
   Genes: KEI1 [I2H6Z1_TETBL] and AUR1 [I2H3P8_TETBL]

2270. IPC synthase (PI (1-16:0, 2-18:1) ceramide-2 (C24)), EC 2.-.-.-
   ceramide-2 (C24) [Golgi] + 1-phosphatidyl-1D-myo-inositol (1-16:0, 2-18:1) [Golgi membrane] → inositol-P-ceramide B (C24) [Golgi] + diglyceride (1-16:0, 2-18:1) [Golgi membrane]
   Genes: KEI1 [I2H6Z1_TETBL] and AUR1 [I2H3P8_TETBL]

2271. IPC synthase (PI (1-16:1, 2-18:1) ceramide-2 (C24)), EC 2.-.-.-
   ceramide-2 (C24) [Golgi] + 1-phosphatidyl-1D-myo-inositol (1-16:1, 2-18:1) [Golgi membrane] → inositol-P-ceramide B (C24) [Golgi] + diglyceride (1-16:1, 2-18:1) [Golgi membrane]
   Genes: KEI1 [I2H6Z1_TETBL] and AUR1 [I2H3P8_TETBL]

2272. IPC synthase (PI (1-18:1, 2-18:1) ceramide-2 (C24)), EC 2.-.-.-
   ceramide-2 (C24) [Golgi] + 1-phosphatidyl-1D-myo-inositol (1-18:1, 2-18:1) [Golgi membrane] → inositol-P-ceramide B (C24) [Golgi] + diglyceride (1-18:1, 2-18:1) [Golgi membrane]
   Genes: KEI1 [I2H6Z1_TETBL] and AUR1 [I2H3P8_TETBL]

2273. IPC synthase (PI (1-16:0, 2-16:1) ceramide-2 (C26)), EC 2.-.-.-
   ceramide-2 (C26) [Golgi] + 1-phosphatidyl-1D-myo-inositol (1-16:0, 2-16:1) [Golgi membrane] → inositol-P-ceramide B (C26) [Golgi] + diglyceride (1-16:0, 2-16:1) [Golgi membrane]
   Genes: KEI1 [I2H6Z1_TETBL] and AUR1 [I2H3P8_TETBL]

2274. IPC synthase (PI (1-16:1, 2-16:1) ceramide-2 (C26)), EC 2.-.-.-
   ceramide-2 (C26) [Golgi] + 1-phosphatidyl-1D-myo-inositol (1-16:1, 2-16:1) [Golgi membrane] → inositol-P-ceramide B (C26) [Golgi] + diglyceride (1-16:1, 2-16:1) [Golgi membrane]
   Genes: KEI1 [I2H6Z1_TETBL] and AUR1 [I2H3P8_TETBL]

2275. IPC synthase (PI (1-18:1, 2-16:1) ceramide-2 (C26)), EC 2.-.-.-
   ceramide-2 (C26) [Golgi] + 1-phosphatidyl-1D-myo-inositol (1-18:1, 2-16:1) [Golgi membrane] → inositol-P-ceramide B (C26) [Golgi] + diglyceride (1-18:1, 2-16:1) [Golgi membrane]
   Genes: KEI1 [I2H6Z1_TETBL] and AUR1 [I2H3P8_TETBL]

2276. IPC synthase (PI (1-16:0, 2-18:1) ceramide-2 (C26)), EC 2.-.-.-
   ceramide-2 (C26) [Golgi] + 1-phosphatidyl-1D-myo-inositol (1-16:0, 2-18:1) [Golgi membrane] → inositol-P-ceramide B (C26) [Golgi] + diglyceride (1-16:0, 2-18:1) [Golgi membrane]
   Genes: KEI1 [I2H6Z1_TETBL] and AUR1 [I2H3P8_TETBL]

2277. IPC synthase (PI (1-16:1, 2-18:1) ceramide-2 (C26)), EC 2.-.-.-
   ceramide-2 (C26) [Golgi] + 1-phosphatidyl-1D-myo-inositol (1-16:1, 2-18:1) [Golgi membrane] → inositol-P-ceramide B (C26) [Golgi] + diglyceride (1-16:1, 2-18:1) [Golgi membrane]
   Genes: KEI1 [I2H6Z1_TETBL] and AUR1 [I2H3P8_TETBL]

2278. IPC synthase (PI (1-18:1, 2-18:1) ceramide-2 (C26)), EC 2.-.-.-
   ceramide-2 (C26) [Golgi] + 1-phosphatidyl-1D-myo-inositol (1-18:1, 2-18:1) [Golgi membrane] → inositol-P-ceramide B (C26) [Golgi] + diglyceride (1-18:1, 2-18:1) [Golgi membrane]
   Genes: KEI1 [I2H6Z1_TETBL] and AUR1 [I2H3P8_TETBL]

2279. 1-phosphatidyl-1D-myo-inositol (1-16:0, 2-16:1) [cytoplasm] SLIME rxn
   1-phosphatidyl-1D-myo-inositol (1-16:0, 2-16:1) → 0.809028 1-phosphatidyl-1D-myo-inositol backbone + 0.256429 C16:0 chain + 0.254413 C16:1 chain  (cytoplasm)

2280. 1-phosphatidyl-1D-myo-inositol (1-16:1, 2-16:1) [cytoplasm] SLIME rxn
   1-phosphatidyl-1D-myo-inositol (1-16:1, 2-16:1) → 0.807012 1-phosphatidyl-1D-myo-inositol backbone + 0.508826 C16:1 chain  (cytoplasm)

2281. 1-phosphatidyl-1D-myo-inositol (1-18:1, 2-16:1) [cytoplasm] SLIME rxn
   1-phosphatidyl-1D-myo-inositol (1-18:1, 2-16:1) → 0.835066 1-phosphatidyl-1D-myo-inositol backbone + 0.254413 C16:1 chain + 0.282467 C18:1 chain  (cytoplasm)

2282. 1-phosphatidyl-1D-myo-inositol (1-16:0, 2-18:1) [cytoplasm] SLIME rxn
   1-phosphatidyl-1D-myo-inositol (1-16:0, 2-18:1) → 0.837082 1-phosphatidyl-1D-myo-inositol backbone + 0.256429 C16:0 chain + 0.282467 C18:1 chain  (cytoplasm)

2283. 1-phosphatidyl-1D-myo-inositol (1-16:1, 2-18:1) [cytoplasm] SLIME rxn
   1-phosphatidyl-1D-myo-inositol (1-16:1, 2-18:1) → 0.835066 1-phosphatidyl-1D-myo-inositol backbone + 0.254413 C16:1 chain + 0.282467 C18:1 chain  (cytoplasm)

2284. 1-phosphatidyl-1D-myo-inositol (1-18:1, 2-18:1) [cytoplasm] SLIME rxn
   1-phosphatidyl-1D-myo-inositol (1-18:1, 2-18:1) → 0.86312 1-phosphatidyl-1D-myo-inositol backbone + 0.564934 C18:1 chain  (cytoplasm)

2285. ergosteryl palmitoleate [endoplasmic reticulum membrane] SLIME rxn
   ergosteryl palmitoleate [endoplasmic reticulum membrane] → 0.633054 ergosterol ester backbone [endoplasmic reticulum membrane] + 0.254413 C16:1 chain [cytoplasm]

2286. ergosterol ester transport, ER membrane-cytoplasm
   ergosterol ester backbone [endoplasmic reticulum membrane] → ergosterol ester backbone [cytoplasm]

2287. ergosterol ester transport, ER membrane-cytoplasm (reversible)
   ergosterol ester backbone [cytoplasm] → ergosterol ester backbone [endoplasmic reticulum membrane]

2288. ergosteryl oleate [endoplasmic reticulum membrane] SLIME rxn
   ergosteryl oleate [endoplasmic reticulum membrane] → 0.661108 ergosterol ester backbone [endoplasmic reticulum membrane] + 0.282467 C18:1 chain [cytoplasm]

2289. palmitate [cytoplasm] SLIME rxn
   palmitate → 0.255421 fatty acid backbone + 0.256429 C16:0 chain  (cytoplasm)

2290. phosphatidylcholine (1-16:0, 2-16:1) [endoplasmic reticulum membrane] SLIME rxn
   phosphatidylcholine (1-16:0, 2-16:1) [endoplasmic reticulum membrane] → 0.732035 phosphatidylcholine backbone [endoplasmic reticulum membrane] + 0.256429 C16:0 chain [cytoplasm] + 0.254413 C16:1 chain [cytoplasm]

2291. phosphatidylcholine transport, ER membrane-cytoplasm
   phosphatidylcholine backbone [endoplasmic reticulum membrane] → phosphatidylcholine backbone [cytoplasm]

2292. phosphatidylcholine transport, ER membrane-cytoplasm (reversible)
   phosphatidylcholine backbone [cytoplasm] → phosphatidylcholine backbone [endoplasmic reticulum membrane]

2293. phosphatidylcholine (1-16:1, 2-16:1) [endoplasmic reticulum membrane] SLIME rxn
   phosphatidylcholine (1-16:1, 2-16:1) [endoplasmic reticulum membrane] → 0.730019 phosphatidylcholine backbone [endoplasmic reticulum membrane] + 0.508826 C16:1 chain [cytoplasm]

2294. phosphatidylcholine (1-18:0, 2-16:1) [endoplasmic reticulum membrane] SLIME rxn
   phosphatidylcholine (1-18:0, 2-16:1) [endoplasmic reticulum membrane] → 0.744089 phosphatidylcholine backbone [endoplasmic reticulum membrane] + 0.254413 C16:1 chain [cytoplasm] + 0.284483 C18:0 chain [cytoplasm]

2295. phosphatidylcholine (1-18:1, 2-16:1) [endoplasmic reticulum membrane] SLIME rxn
   phosphatidylcholine (1-18:1, 2-16:1) [endoplasmic reticulum membrane] → 0.742074 phosphatidylcholine backbone [endoplasmic reticulum membrane] + 0.254413 C16:1 chain [cytoplasm] + 0.282467 C18:1 chain [cytoplasm]

2296. phosphatidylcholine (1-16:0, 2-18:1) [endoplasmic reticulum membrane] SLIME rxn
   phosphatidylcholine (1-16:0, 2-18:1) [endoplasmic reticulum membrane] → 0.760089 phosphatidylcholine backbone [endoplasmic reticulum membrane] + 0.256429 C16:0 chain [cytoplasm] + 0.282467 C18:1 chain [cytoplasm]

2297. phosphatidylcholine (1-16:1, 2-18:1) [endoplasmic reticulum membrane] SLIME rxn
   phosphatidylcholine (1-16:1, 2-18:1) [endoplasmic reticulum membrane] → 0.758073 phosphatidylcholine backbone [endoplasmic reticulum membrane] + 0.254413 C16:1 chain [cytoplasm] + 0.282467 C18:1 chain [cytoplasm]

2298. phosphatidylcholine (1-18:0, 2-18:1) [endoplasmic reticulum membrane] SLIME rxn
   phosphatidylcholine (1-18:0, 2-18:1) [endoplasmic reticulum membrane] → 0.772143 phosphatidylcholine backbone [endoplasmic reticulum membrane] + 0.284483 C18:0 chain [cytoplasm] + 0.282467 C18:1 chain [cytoplasm]

2299. phosphatidylcholine (1-18:1, 2-18:1) [endoplasmic reticulum membrane] SLIME rxn
   phosphatidylcholine (1-18:1, 2-18:1) [endoplasmic reticulum membrane] → 0.770127 phosphatidylcholine backbone [endoplasmic reticulum membrane] + 0.564934 C18:1 chain [cytoplasm]

2300. phosphatidylethanolamine (1-16:0, 2-16:1) [endoplasmic reticulum membrane] SLIME rxn
   phosphatidylethanolamine (1-16:0, 2-16:1) [endoplasmic reticulum membrane] → 0.689954 phosphatidylethanolamine backbone [endoplasmic reticulum membrane] + 0.256429 C16:0 chain [cytoplasm] + 0.254413 C16:1 chain [cytoplasm]

2301. phosphatidylethanolamine transport, ER membrane-cytoplasm
   phosphatidylethanolamine backbone [endoplasmic reticulum membrane] → phosphatidylethanolamine backbone [cytoplasm]

2302. phosphatidylethanolamine transport, ER membrane-cytoplasm (reversible)
   phosphatidylethanolamine backbone [cytoplasm] → phosphatidylethanolamine backbone [endoplasmic reticulum membrane]

2303. phosphatidylethanolamine (1-16:1, 2-16:1) [endoplasmic reticulum membrane] SLIME rxn
   phosphatidylethanolamine (1-16:1, 2-16:1) [endoplasmic reticulum membrane] → 0.687939 phosphatidylethanolamine backbone [endoplasmic reticulum membrane] + 0.508826 C16:1 chain [cytoplasm]

2304. phosphatidylethanolamine (1-18:0, 2-16:1) [endoplasmic reticulum membrane] SLIME rxn
   phosphatidylethanolamine (1-18:0, 2-16:1) [endoplasmic reticulum membrane] → 0.718008 phosphatidylethanolamine backbone [endoplasmic reticulum membrane] + 0.254413 C16:1 chain [cytoplasm] + 0.284483 C18:0 chain [cytoplasm]

2305. phosphatidylethanolamine (1-18:1, 2-16:1) [endoplasmic reticulum membrane] SLIME rxn
   phosphatidylethanolamine (1-18:1, 2-16:1) [endoplasmic reticulum membrane] → 0.715992 phosphatidylethanolamine backbone [endoplasmic reticulum membrane] + 0.254413 C16:1 chain [cytoplasm] + 0.282467 C18:1 chain [cytoplasm]

2306. phosphatidylethanolamine (1-16:0, 2-18:1) [endoplasmic reticulum membrane] SLIME rxn
   phosphatidylethanolamine (1-16:0, 2-18:1) [endoplasmic reticulum membrane] → 0.718008 phosphatidylethanolamine backbone [endoplasmic reticulum membrane] + 0.256429 C16:0 chain [cytoplasm] + 0.282467 C18:1 chain [cytoplasm]

2307. phosphatidylethanolamine (1-16:1, 2-18:1) [endoplasmic reticulum membrane] SLIME rxn
   phosphatidylethanolamine (1-16:1, 2-18:1) [endoplasmic reticulum membrane] → 0.715992 phosphatidylethanolamine backbone [endoplasmic reticulum membrane] + 0.254413 C16:1 chain [cytoplasm] + 0.282467 C18:1 chain [cytoplasm]

2308. phosphatidylethanolamine (1-18:0, 2-18:1) [endoplasmic reticulum membrane] SLIME rxn
   phosphatidylethanolamine (1-18:0, 2-18:1) [endoplasmic reticulum membrane] → 0.746062 phosphatidylethanolamine backbone [endoplasmic reticulum membrane] + 0.284483 C18:0 chain [cytoplasm] + 0.282467 C18:1 chain [cytoplasm]

2309. phosphatidylethanolamine (1-18:1, 2-18:1) [endoplasmic reticulum membrane] SLIME rxn
   phosphatidylethanolamine (1-18:1, 2-18:1) [endoplasmic reticulum membrane] → 0.744046 phosphatidylethanolamine backbone [endoplasmic reticulum membrane] + 0.564934 C18:1 chain [cytoplasm]

2310. triglyceride (1-16:0, 2-16:1, 3-16:0) [endoplasmic reticulum membrane] SLIME rxn
   triglyceride (1-16:0, 2-16:1, 3-16:0) [endoplasmic reticulum membrane] → 0.80532 triglyceride backbone [endoplasmic reticulum membrane] + 0.512858 C16:0 chain [cytoplasm] + 0.254413 C16:1 chain [cytoplasm]

2311. triglyceride transport, ER membrane-cytoplasm
   triglyceride backbone [endoplasmic reticulum membrane] → triglyceride backbone [cytoplasm]

2312. triglyceride transport, ER membrane-cytoplasm (reversible)
   triglyceride backbone [cytoplasm] → triglyceride backbone [endoplasmic reticulum membrane]